Coenzyme A biosynthesis in Streptococcus henryi

Class: Cofactor biosynthesis. Proteins placed by automatic annotation (unreviewed entries).

Sub-pathway: CoA from (R)-pantothenate
Step 1 of 5: pantothenate kinase (EC 2.7.1.33). Genes: coaA (SAMN02910293_01972, A0A1G6D458)
  (R)-pantothenate + ATP = (R)-4'-phosphopantothenate + ADP + H(+) [RHEA:16373]
Step 4 of 5: pantetheine-phosphate adenylyltransferase (EC 2.7.7.3). Genes: coaD (SAMN02910293_00666, A0A1G6AWV6)
  (R)-4'-phosphopantetheine + ATP + H(+) = 3'-dephospho-CoA + diphosphate [RHEA:19801]
Step 5 of 5: dephospho-CoA kinase (EC 2.7.1.24). Genes: coaE (SAMN02910293_01620, A0A1G6CI88)
  3'-dephospho-CoA + ATP = ADP + CoA + H(+) [RHEA:18245]
